Organism: Trichophyton benhamiae CBS 112371. Proteins placed by automatic annotation (unreviewed entries).

Sub-pathway: thiamine diphosphate from thiamine
Step 1 of 1: thiamine diphosphokinase (EC 2.7.6.2). Genes: ARB_04755 (D4AM65)
  thiamine + ATP = thiamine diphosphate + AMP + H(+) [RHEA:11576]

Sub-pathway: thiamine phosphate from 4-amino-2-methyl-5-diphosphomethylpyrimidine and 4-methyl-5-(2-phosphoethyl)-thiazole
Step 1 of 1: thiamine phosphate synthase (EC 2.5.1.3); hydroxyethylthiazole kinase (EC 2.7.1.50). Genes: ARB_04892 (D4AKP9)
  2-(2-carboxy-4-methylthiazol-5-yl)ethyl phosphate + 4-amino-2-methyl-5-(diphosphooxymethyl)pyrimidine + 2 H(+) = thiamine phosphate + CO2 + diphosphate [RHEA:47848]
  4-methyl-5-(2-phosphooxyethyl)-thiazole + 4-amino-2-methyl-5-(diphosphooxymethyl)pyrimidine + H(+) = thiamine phosphate + diphosphate [RHEA:22328]
  2-[(2R,5Z)-2-carboxy-4-methylthiazol-5(2H)-ylidene]ethyl phosphate + 4-amino-2-methyl-5-(diphosphooxymethyl)pyrimidine + 2 H(+) = thiamine phosphate + CO2 + diphosphate [RHEA:47844]
  5-(2-hydroxyethyl)-4-methylthiazole + ATP = 4-methyl-5-(2-phosphooxyethyl)-thiazole + ADP + H(+) [RHEA:24212]

Not placed at a step:
Member. Genes: ARB_06596 (D4AQT6)
  N(6)-(pyridoxal phosphate)-L-lysyl-[4-amino-5-hydroxymethyl-2-methylpyrimidine phosphate synthase] + L-histidyl-[4-amino-5-hydroxymethyl-2-methylpyrimidine phosphate synthase] + 2 Fe(3+) + 4 H2O = L-lysyl-[4-amino-5-hydroxymethyl-2-methylpyrimidine phosphate synthase] + (2S)-2-amino-5-hydroxy-4-oxopentanoyl-[4-amino-5-hydroxymethyl-2-methylpyrimidine phosphate synthase] + 4-amino-2-methyl-5-(phosphooxymethyl)pyrimidine + 3-oxopropanoate + 2 Fe(2+) + 2 H(+) [RHEA:65756]

Pathway: thiamine diphosphate biosynthesis (cofactor biosynthesis) in Trichophyton benhamiae CBS 112371.
